MapMan bin: Cellular respiration > oxidative phosphorylation > cytochrome c reductase complex > peptidase component MPP heterodimer > subunit alpha
Species: Erigeron canadensis
Database: MapMan bin assignment (PLAZA 5.0)
Identifier: 2.4.3.3.1
Parent bin: Cellular respiration > oxidative phosphorylation > cytochrome c reductase complex > peptidase component MPP heterodimer

Genes assigned to this bin (2):
- ECA234G1024
- ECA236G0631
